IMP biosynthesis via de novo pathway in Roseovarius gaetbuli

Class: Purine metabolism. Proteins placed by automatic annotation (unreviewed entries).

Sub-pathway: IMP from 5-formamido-1-(5-phospho-D-ribosyl)imidazole-4-carboxamide
Step 1 of 1: IMP cyclohydrolase (EC 3.5.4.10); phosphoribosylaminoimidazolecarboxamide formyltransferase (EC 2.1.2.3). Genes: purH (ROG8370_02078, A0A1X6ZCM2)
  IMP + H2O = 5-formamido-1-(5-phospho-D-ribosyl)imidazole-4-carboxamide [RHEA:18445]
  (6R)-10-formyltetrahydrofolate + 5-amino-1-(5-phospho-beta-D-ribosyl)imidazole-4-carboxamide = 5-formamido-1-(5-phospho-D-ribosyl)imidazole-4-carboxamide + (6S)-5,6,7,8-tetrahydrofolate [RHEA:22192]

Sub-pathway: N(1)-(5-phospho-D-ribosyl)glycinamide from 5-phospho-alpha-D-ribose 1-diphosphate
Step 1 of 2: amidophosphoribosyltransferase (EC 2.4.2.14). Genes: purF (ROG8370_00222, A0A1X6Y5P9)
  5-phospho-beta-D-ribosylamine + L-glutamate + diphosphate = 5-phospho-alpha-D-ribose 1-diphosphate + L-glutamine + H2O [RHEA:14905]
Step 2 of 2: phosphoribosylamine--glycine ligase (EC 6.3.4.13). Genes: purD (ROG8370_02058, A0A1X6ZCT7)
  5-phospho-beta-D-ribosylamine + glycine + ATP = N(1)-(5-phospho-beta-D-ribosyl)glycinamide + ADP + phosphate + H(+) [RHEA:17453]

Sub-pathway: N(2)-formyl-N(1)-(5-phospho-D-ribosyl)glycinamide from N(1)-(5-phospho-D-ribosyl)glycinamide (10-formyl THF route)
Step 1 of 1: phosphoribosylglycinamide formyltransferase 1 (EC 2.1.2.2). Genes: purN (ROG8370_00492, A0A1X6YDF2)
  N(1)-(5-phospho-beta-D-ribosyl)glycinamide + (6R)-10-formyltetrahydrofolate = N(2)-formyl-N(1)-(5-phospho-beta-D-ribosyl)glycinamide + (6S)-5,6,7,8-tetrahydrofolate + H(+) [RHEA:15053]

Sub-pathway: 5-amino-1-(5-phospho-D-ribosyl)imidazole from N(2)-formyl-N(1)-(5-phospho-D-ribosyl)glycinamide
Step 1 of 2: phosphoribosylformylglycinamidine synthase (EC 6.3.5.3). Genes: purS (ROG8370_00481, A0A1X6YDA4), purL (ROG8370_00534, A0A1X6YDJ6)
  N(2)-formyl-N(1)-(5-phospho-beta-D-ribosyl)glycinamide + L-glutamine + ATP + H2O = 2-formamido-N(1)-(5-O-phospho-beta-D-ribosyl)acetamidine + L-glutamate + ADP + phosphate + H(+) [RHEA:17129]
Step 1 of 2: phosphoribosylformylglycinamidine synthase (EC 6.3.5.3); glutaminase (EC 3.5.1.2). Genes: purQ (ROG8370_00479, A0A1X6YCU6)
  N(2)-formyl-N(1)-(5-phospho-beta-D-ribosyl)glycinamide + L-glutamine + ATP + H2O = 2-formamido-N(1)-(5-O-phospho-beta-D-ribosyl)acetamidine + L-glutamate + ADP + phosphate + H(+) [RHEA:17129]
  L-glutamine + H2O = L-glutamate + NH4(+) [RHEA:15889]
Step 2 of 2: phosphoribosylformylglycinamidine cyclo-ligase (EC 6.3.3.1). Genes: purM (ROG8370_00493, A0A1X6YCQ7)
  2-formamido-N(1)-(5-O-phospho-beta-D-ribosyl)acetamidine + ATP = 5-amino-1-(5-phospho-beta-D-ribosyl)imidazole + ADP + phosphate + H(+) [RHEA:23032]

Sub-pathway: 5-amino-1-(5-phospho-D-ribosyl)imidazole-4-carboxylate from 5-amino-1-(5-phospho-D-ribosyl)imidazole (N5-CAIR route)
Step 1 of 2: 5-(carboxyamino)imidazole ribonucleotide synthase (EC 6.3.4.18). Genes: purK (ROG8370_02193, A0A1X6ZEW3)
  5-amino-1-(5-phospho-beta-D-ribosyl)imidazole + hydrogencarbonate + ATP = 5-carboxyamino-1-(5-phospho-D-ribosyl)imidazole + ADP + phosphate + 2 H(+) [RHEA:19317]
Step 2 of 2: 5-(carboxyamino)imidazole ribonucleotide mutase (EC 5.4.99.18). Genes: purE (ROG8370_02194, A0A1X6ZFA0)
  5-carboxyamino-1-(5-phospho-D-ribosyl)imidazole + H(+) = 5-amino-1-(5-phospho-D-ribosyl)imidazole-4-carboxylate [RHEA:13193]

Sub-pathway: 5-amino-1-(5-phospho-D-ribosyl)imidazole-4-carboxamide from 5-amino-1-(5-phospho-D-ribosyl)imidazole-4-carboxylate
Step 1 of 2: phosphoribosylaminoimidazolesuccinocarboxamide synthase (EC 6.3.2.6). Genes: purC (ROG8370_00482, A0A1X6YCE7)
  5-amino-1-(5-phospho-D-ribosyl)imidazole-4-carboxylate + L-aspartate + ATP = (2S)-2-[5-amino-1-(5-phospho-beta-D-ribosyl)imidazole-4-carboxamido]succinate + ADP + phosphate + 2 H(+) [RHEA:22628]
Step 2 of 2: adenylosuccinate lyase (EC 4.3.2.2). Genes: purB (ROG8370_03538, A0A1X7A7S5)
  (2S)-2-[5-amino-1-(5-phospho-beta-D-ribosyl)imidazole-4-carboxamido]succinate = 5-amino-1-(5-phospho-beta-D-ribosyl)imidazole-4-carboxamide + fumarate [RHEA:23920]
  N(6)-(1,2-dicarboxyethyl)-AMP = fumarate + AMP [RHEA:16853]
